Organism: Hippea maritima DSM 10411, genome GCF_000194135.1 (Campylobacterota); 1 of 4 orthologous groups of one pathway present.

- TamB, Autotransporter translocation and assembly protein TamB (COG2911): HIPMA_RS04885 (WP_013681957.1, 942 aa)
Not found in this genome: FhaC (COG2831), Hia (COG5295), EstA (COG5571)

Pathway or system: Type V secretion system.
